# RNA biosynthesis > RNA polymerase II-dependent transcription > RNA polymerase-II assembly and nuclear import

Organism: Gossypium hirsutum
Source: MapMan bin assignment (PLAZA 5.0)

RNA biosynthesis > RNA polymerase II-dependent transcription > RNA polymerase-II assembly and nuclear import > assembly factor (RPAP3) (3):
- Gohir.A11G273700
- Gohir.D11G283800
- Gohir.D10G111266

RNA biosynthesis > RNA polymerase II-dependent transcription > RNA polymerase-II assembly and nuclear import > nuclear import factor (RIMA) (3):
- Gohir.A03G155800
- Gohir.A08G201701
- Gohir.D02G178900

RNA biosynthesis > RNA polymerase II-dependent transcription > RNA polymerase-II assembly and nuclear import > nuclear import factor (GPN1/QQT2) (2):
Gohir.A09G223200, Gohir.D09G225200

RNA biosynthesis > RNA polymerase II-dependent transcription > RNA polymerase-II assembly and nuclear import > nuclear import factor (GPN3) (3):
Gohir.A07G089100, Gohir.D07G094000, Gohir.D11G151633

Identifier: 15.3.1
Parent bin: RNA biosynthesis > RNA polymerase II-dependent transcription
Child terms with annotated genes: RNA biosynthesis > RNA polymerase II-dependent transcription > RNA polymerase-II assembly and nuclear import > assembly factor (RPAP3) (3); RNA biosynthesis > RNA polymerase II-dependent transcription > RNA polymerase-II assembly and nuclear import > nuclear import factor (RIMA) (3); RNA biosynthesis > RNA polymerase II-dependent transcription > RNA polymerase-II assembly and nuclear import > nuclear import factor (GPN1/QQT2) (2); RNA biosynthesis > RNA polymerase II-dependent transcription > RNA polymerase-II assembly and nuclear import > nuclear import factor (GPN3) (3)
